Pathway: Lysine biosynthesis - Candidatus Njordibacter sp. Uisw_002
KEGG pathway njo00300
Organism: Candidatus Njordibacter sp. Uisw_002 (Prokaryotes > Bacteria > other Gammaproteobacteria > Njordibacter)
Derived from the reference map by orthology, which does not show that the pathway is active here.
Only part of this genome's gene assignments is listed here.
Class: Metabolism > Amino acid metabolism

Lysine biosynthesis, succinyl-DAP pathway, aspartate => lysine (module M00016, complete in this genome)
1) L-Aspartate => 4-Phospho-L-aspartate. ATP + L-Aspartate <=> ADP + 4-Phospho-L-aspartate (R00480, EC 2.7.2.4). Catalysed by aspartate kinase: ABXT42_01880.
2) 4-Phospho-L-aspartate => L-Aspartate 4-semialdehyde. L-Aspartate 4-semialdehyde + Orthophosphate + NADP+ <=> 4-Phospho-L-aspartate + NADPH + H+ (R02291, EC 1.2.1.11). Catalysed by aspartate-semialdehyde dehydrogenase: asd (ABXT42_06470).
3) L-Aspartate 4-semialdehyde => (2S,4S)-4-Hydroxy-2,3,4,5-tetrahydrodipicolinate. L-Aspartate 4-semialdehyde + Pyruvate <=> (2S,4S)-4-Hydroxy-2,3,4,5-tetrahydrodipicolinate + H2O (R10147, EC 4.3.3.7). Catalysed by 4-hydroxy-tetrahydrodipicolinate synthase: dapA (ABXT42_04965), ABXT42_07140.
4) (2S,4S)-4-Hydroxy-2,3,4,5-tetrahydrodipicolinate => 2,3,4,5-Tetrahydrodipicolinate. 2,3,4,5-Tetrahydrodipicolinate + NAD+ + H2O <=> (2S,4S)-4-Hydroxy-2,3,4,5-tetrahydrodipicolinate + NADH + H+ (R04198, EC 1.17.1.8). Catalysed by 4-hydroxy-tetrahydrodipicolinate reductase: dapB (ABXT42_10710). Alternatively: 2,3,4,5-Tetrahydrodipicolinate + NADP+ + H2O <=> (2S,4S)-4-Hydroxy-2,3,4,5-tetrahydrodipicolinate + NADPH + H+ (R04199, EC 1.17.1.8). Catalysed by 4-hydroxy-tetrahydrodipicolinate reductase: dapB.
5) 2,3,4,5-Tetrahydrodipicolinate => N-Succinyl-2-L-amino-6-oxoheptanedioate. Succinyl-CoA + 2,3,4,5-Tetrahydrodipicolinate + H2O <=> CoA + N-Succinyl-2-L-amino-6-oxoheptanedioate (R04365, EC 2.3.1.117). Catalysed by 2,3,4,5-tetrahydropyridine-2,6-dicarboxylate N-succinyltransferase: ABXT42_01705.
6) N-Succinyl-2-L-amino-6-oxoheptanedioate <=> N-Succinyl-LL-2,6-diaminoheptanedioate. N-Succinyl-LL-2,6-diaminoheptanedioate + 2-Oxoglutarate <=> N-Succinyl-2-L-amino-6-oxoheptanedioate + L-Glutamate (R04475, EC 2.6.1.17). Catalysed by acetylornithine/N-succinyldiaminopimelate aminotransferase: ABXT42_01150.
7) N-Succinyl-LL-2,6-diaminoheptanedioate => LL-2,6-Diaminoheptanedioate. N-Succinyl-LL-2,6-diaminoheptanedioate + H2O <=> Succinate + LL-2,6-Diaminoheptanedioate (R02734, EC 3.5.1.18). Catalysed by succinyl-diaminopimelate desuccinylase: dapE (ABXT42_01700).
8) LL-2,6-Diaminoheptanedioate <=> meso-2,6-Diaminoheptanedioate (R02735, EC 5.1.1.7). Catalysed by diaminopimelate epimerase: dapF (ABXT42_00400).
9) meso-2,6-Diaminoheptanedioate => L-Lysine. meso-2,6-Diaminoheptanedioate <=> L-Lysine + CO2 (R00451, EC 4.1.1.20). Catalysed by diaminopimelate decarboxylase: lysA (ABXT42_00405).

Further reactions
* meso-2,6-Diaminoheptanedioate => UDP-N-acetylmuramoyl-L-alanyl-gamma-D-glutamyl-meso-2,6-diaminopimelate. ATP + UDP-N-acetylmuramoyl-L-alanyl-D-glutamate + meso-2,6-Diaminoheptanedioate <=> ADP + Orthophosphate + UDP-N-acetylmuramoyl-L-alanyl-gamma-D-glutamyl-meso-2,6-diaminopimelate (R02788, EC 6.3.2.13). Catalysed by UDP-N-acetylmuramoyl-L-alanyl-D-glutamate--2,6-diaminopimelate ligase: ABXT42_03390.
* UDP-N-acetylmuramoyl-L-alanyl-gamma-D-glutamyl-meso-2,6-diaminopimelate => UDP-N-acetylmuramoyl-L-alanyl-D-glutamyl-6-carboxy-L-lysyl-D-alanyl-D-alanine. ATP + UDP-N-acetylmuramoyl-L-alanyl-gamma-D-glutamyl-meso-2,6-diaminopimelate + D-Alanyl-D-alanine <=> ADP + Orthophosphate + UDP-N-acetylmuramoyl-L-alanyl-D-glutamyl-6-carboxy-L-lysyl-D-alanyl-D-alanine (R04617, EC 6.3.2.10). Catalysed by UDP-N-acetylmuramoyl-tripeptide--D-alanyl-D-alanine ligase: murF (ABXT42_03395).
* L-Homoserine <=> L-Aspartate 4-semialdehyde. L-Homoserine + NAD+ <=> L-Aspartate 4-semialdehyde + NADH + H+ (R01773, EC 1.1.1.3). Catalysed by homoserine dehydrogenase: ABXT42_09360.
* L-Homoserine <=> L-Aspartate 4-semialdehyde. L-Homoserine + NADP+ <=> L-Aspartate 4-semialdehyde + NADPH + H+ (R01775, EC 1.1.1.3). Catalysed by homoserine dehydrogenase: ABXT42_09360.

Modules complete in this genome
* Lysine biosynthesis, succinyl-DAP pathway, aspartate => lysine (M00016)
